AGORA2 Clostridioides difficile ERR2221219: Lysine metabolism
Organism: Clostridioides difficile ERR2221219
10 reactions and 11 genes.

reaction | equation | compartment | EC | gene rule | PMID
DAPDA: N-acetyl-L,L-diaminopimelate deacetylase | Water + N6-Acetyl-LL-2,6-diaminoheptanedioate ⇌ LL-2,6-Diaminoheptanedioate + Acetate | cytosol | 3.5.1.47 | ERR2221219.contigs.RAST.CDS.1473 or ERR2221219.contigs.RAST.CDS.1342 or ERR2221219.contigs.RAST.CDS.748 | -
DAPE: diaminopimelate epimerase | LL-2,6-Diaminoheptanedioate ⇌ meso-2,6-Diaminoheptanedioate | cytosol | 5.1.1.7 | ERR2221219.contigs.RAST.CDS.1843 | -
DAPDC: diaminopimelate decarboxylase | meso-2,6-Diaminoheptanedioate + proton → Carbon dioxide + L-lysine | cytosol | 4.1.1.20 | ERR2221219.contigs.RAST.CDS.2481 or ERR2221219.contigs.RAST.CDS.2480 | -
LYSAM: Lysine 2,3-aminomutase (EC 5.4.3.2) | L-lysine ⇌ (3S)-3,6-Diaminohexanoate | cytosol | 5.4.3.2 | ERR2221219.contigs.RAST.CDS.2744 or ERR2221219.contigs.RAST.CDS.3316 | -
36DAHXI: (3S)-3,6-Diaminohexanoate 5,6-aminomutase | (3S)-3,6-Diaminohexanoate ⇌ (3S,5S)-3,5-Diaminocaproate | cytosol | 5.4.3.3 | ERR2221219.contigs.RAST.CDS.2748 or ERR2221219.contigs.RAST.CDS.2747 | -
LYSDC: lysine decarboxylase | proton + L-lysine → 1,5-Diaminopentane + Carbon dioxide | cytosol | 4.1.1.18 | ERR2221219.contigs.RAST.CDS.468 | -
DHDPS: dihydrodipicolinate synthase | L-Aspartate 4-semialdehyde + Pyruvate → 2,3-Dihydrodipicolinate + 2 Water + proton | cytosol | 4.3.3.7 | - | -
DHDPRy: dihydrodipicolinate reductase (NADPH) | 2,3-Dihydrodipicolinate + proton + Nicotinamide adenine dinucleotide phosphate - reduced → Nicotinamide adenine dinucleotide phosphate + 2,3,4,5-Tetrahydrodipicolinate | cytosol | 1.3.1.26 | - | -
L2A6OD2s: 2,3,4,5-Tetrahydrodipicolinate conversion to L-2-Amino-6-oxopimelate (spontaneous) | Water + proton + 2,3,4,5-Tetrahydrodipicolinate → L-2-Amino-6-oxopimelate | cytosol | - | - | -
L2A6ODs: L-2-Amino-6-oxopimelate conversion to 2,3,4,5-Tetrahydrodipicolinate (spontaneous) | L-2-Amino-6-oxopimelate → Water + proton + 2,3,4,5-Tetrahydrodipicolinate | cytosol | - | - | -

Genes: ERR2221219.contigs.RAST.CDS.2748, ERR2221219.contigs.RAST.CDS.2747, ERR2221219.contigs.RAST.CDS.1473, ERR2221219.contigs.RAST.CDS.1342, ERR2221219.contigs.RAST.CDS.748, ERR2221219.contigs.RAST.CDS.2481, ERR2221219.contigs.RAST.CDS.2480, ERR2221219.contigs.RAST.CDS.1843, ERR2221219.contigs.RAST.CDS.2744, ERR2221219.contigs.RAST.CDS.3316, ERR2221219.contigs.RAST.CDS.468